# Protein translocation > nucleus > nucleocytoplasmic transport > nuclear pore complex (NPC) > transmembrane ring > nucleoporin (NDC1)

Organism: Oryza sativa Kitaake
Source: MapMan bin assignment (PLAZA 5.0)

Genes assigned to this bin (1):
- OsKitaake02g289400

Identifier: 23.5.1.1.4.2
Parent bin: Protein translocation > nucleus > nucleocytoplasmic transport > nuclear pore complex (NPC) > transmembrane ring
